CDP-diacylglycerol biosynthesis in Cinara cedri

Class: Phospholipid metabolism. Proteins placed by automatic annotation (unreviewed entries).

Sub-pathway: CDP-diacylglycerol from sn-glycerol 3-phosphate
Step 3 of 3: phosphatidate cytidylyltransferase (EC 2.7.7.41). Genes: CINCED_3A017967 (A0A5E4M4D6), CINCED_3A024642 (A0A5E4NIR9)
  a 1,2-diacyl-sn-glycero-3-phosphate + CTP + H(+) = a CDP-1,2-diacyl-sn-glycerol + diphosphate [RHEA:16229]
